Glycerol fermentation in Blastomyces gilchristii SLH14081

Class: Polyol metabolism. Proteins placed by automatic annotation (unreviewed entries).

Sub-pathway: glycerone phosphate from glycerol (oxidative route)
Step 2 of 2: glycerone kinase (EC 2.7.1.29); triokinase (EC 2.7.1.28). Genes: BDBG_08255 (A0A179V0X4)
  dihydroxyacetone + ATP = dihydroxyacetone phosphate + ADP + H(+) [RHEA:15773]
  D-glyceraldehyde + ATP = D-glyceraldehyde 3-phosphate + ADP + H(+) [RHEA:13941]
